Polypeptide chain elongation in Nocardiopsis dassonvillei subsp. dassonvillei DSM 43111

Class: Protein biosynthesis. Proteins placed by automatic annotation (unreviewed entries).

Other members. Genes: efp (Ndas_0879, D7AZN1)
